Galactose metabolism in Nocardia mangyaensis

Class: Carbohydrate metabolism. Proteins placed by automatic annotation (unreviewed entries).

Member: UDP-glucose 4-epimerase (EC 5.1.3.2). Genes: BOX37_20580 (A0A1J0VVB3)
  UDP-alpha-D-glucose = UDP-alpha-D-galactose [RHEA:22168]
